Protein modification > acetylation > NatA N-terminal acetylase complex > auxiliary component NAA15
Avicennia marina, MapMan bin assignment (PLAZA 5.0)

Identifier: 18.2.1.2
Parent bin: Protein modification > acetylation > NatA N-terminal acetylase complex

Genes assigned to this bin (2):
- MSTRG.22704
- MSTRG.11092
